Organism: Alkaliphilus metalliredigens QYMF. Proteins placed by automatic annotation (unreviewed entries).

Member: methylenetetrahydrofolate reductase (NADH) (EC 1.5.1.54); methylenetetrahydrofolate reductase [NAD(P)H] (EC 1.5.1.20). Genes: Amet_2022 (A6TPR6), Amet_3375 (A6TTI5)
  (6S)-5-methyl-5,6,7,8-tetrahydrofolate + NAD(+) = (6R)-5,10-methylene-5,6,7,8-tetrahydrofolate + NADH + H(+) [RHEA:19821]
Member: formate--tetrahydrofolate ligase (EC 6.3.4.3). Genes: fhs (Amet_2018, A6TPR2), fhs (Amet_4585, A6TWT8)
  (6S)-5,6,7,8-tetrahydrofolate + formate + ATP = (6R)-10-formyltetrahydrofolate + ADP + phosphate [RHEA:20221]

Pathway: tetrahydrofolate interconversion (one-carbon metabolism) in Alkaliphilus metalliredigens QYMF.
